Tetrahydrofolate interconversion in Rhodobacter maris

Class: One-carbon metabolism. Proteins placed by automatic annotation (unreviewed entries).

Member: glycine hydroxymethyltransferase (EC 2.1.2.1); D-alanine 2-hydroxymethyltransferase (EC 2.1.2.7). Genes: glyA (SAMN05877831_1034, A0A285S445)
  (6R)-5,10-methylene-5,6,7,8-tetrahydrofolate + glycine + H2O = (6S)-5,6,7,8-tetrahydrofolate + L-serine [RHEA:15481]
  (6R)-5,10-methylene-5,6,7,8-tetrahydrofolate + D-alanine + H2O = 2-methylserine + (6S)-5,6,7,8-tetrahydrofolate [RHEA:10064]
Member: methylenetetrahydrofolate reductase (NADH) (EC 1.5.1.54); methylenetetrahydrofolate reductase [NAD(P)H] (EC 1.5.1.20). Genes: SAMN05877831_11462 (A0A285T660)
  (6S)-5-methyl-5,6,7,8-tetrahydrofolate + NAD(+) = (6R)-5,10-methylene-5,6,7,8-tetrahydrofolate + NADH + H(+) [RHEA:19821]
Member: formate--tetrahydrofolate ligase (EC 6.3.4.3). Genes: fhs (SAMN05877831_101499, A0A285RQD8)
  (6S)-5,6,7,8-tetrahydrofolate + formate + ATP = (6R)-10-formyltetrahydrofolate + ADP + phosphate [RHEA:20221]
Member: methylenetetrahydrofolate dehydrogenase (NADP(+)) (EC 1.5.1.5); methenyltetrahydrofolate cyclohydrolase (EC 3.5.4.9). Genes: folD (SAMN05877831_101497, A0A285RQ44)
  (6R)-5,10-methylene-5,6,7,8-tetrahydrofolate + NADP(+) = (6R)-5,10-methenyltetrahydrofolate + NADPH [RHEA:22812]
  (6R)-5,10-methenyltetrahydrofolate + H2O = (6R)-10-formyltetrahydrofolate + H(+) [RHEA:23700]
